Glycine cleavage in Chitiniphilus CD1

Genome GCF_025642115.1 (Betaproteobacteria); 5 of 5 orthologous groups present.

- GcvP1, Glycine cleavage system protein P (pyridoxal-binding), N-terminal domain (COG0403; EC 1.4.4.2): N8I74_RS01880 (WP_263125225.1, 957 aa)
  N(6)-[(R)-lipoyl]-L-lysyl-[glycine-cleavage complex H protein] + glycine + H(+) = N(6)-[(R)-S(8)-aminomethyldihydrolipoyl]-L-lysyl-[glycine-cleavage complex H protein] + CO2
- GcvP2, Glycine cleavage system protein P (pyridoxal-binding), C-terminal domain (COG1003; EC 1.4.4.2): N8I74_RS01880 (WP_263125225.1, 957 aa)
  N(6)-[(R)-lipoyl]-L-lysyl-[glycine-cleavage complex H protein] + glycine + H(+) = N(6)-[(R)-S(8)-aminomethyldihydrolipoyl]-L-lysyl-[glycine-cleavage complex H protein] + CO2
- GcvT, Glycine cleavage system protein T (aminomethyltransferase) (COG0404; EC 2.1.2.10): N8I74_RS01870 (WP_263125223.1, 359 aa)
  N(6)-[(R)-S(8)-aminomethyldihydrolipoyl]-L-lysyl-[protein] + (6S)-5,6,7,8-tetrahydrofolate = N(6)-[(R)-dihydrolipoyl]-L-lysyl-[protein] + (6R)-5,10-methylene-5,6,7,8-tetrahydrofolate + NH4(+)
- GcvH, Glycine cleavage system protein H (lipoate-binding) (COG0509): N8I74_RS01875 (WP_263125224.1, 129 aa)
- Lpd, Dihydrolipoyl dehydrogenase (COG1249; EC 1.8.1.4): N8I74_RS01030 (WP_263125049.1, 463 aa), N8I74_RS10785 (WP_263123069.1, 476 aa), N8I74_RS14080 (WP_263123737.1, 451 aa), N8I74_RS15290 (WP_263123973.1, 594 aa)
  N(6)-[(R)-dihydrolipoyl]-L-lysyl-[protein] + NAD(+) = N(6)-[(R)-lipoyl]-L-lysyl-[protein] + NADH + H(+)
